EMBL GEMs Ruminococcaceae bacterium KHP2: Inorganic Ion Transport and Metabolism
Organism: Ruminococcaceae bacterium KHP2
25 reactions and 13 genes.
The model file names no subsystems; reactions are grouped by the subsystem or pathway that their identifiers have in BiGG, VMH, KEGG or MetaCyc, so a group may be only a fragment of its pathway.

reaction | equation | compartment | EC | gene rule | PMID
Calcium / sodium antiporter (1:1) | Calcium [cytosol] + Sodium [periplasm] ⇌ Sodium [cytosol] + Calcium [periplasm] | several | - | WP_084330263.1 | -
Enterochelin Esterase | Enterochelin + 3 H2O → 3 2,3-dihydroxybenzoylserine + 3 H+ | cytosol | 3.1.1 | - | -
Iron (II) transport via ABC system (periplasm) | ATP [cytosol] + H2O [cytosol] + Fe2+ [periplasm] → ADP [cytosol] + Fe2+ [cytosol] + H+ [cytosol] + Phosphate [cytosol] | several | - | WP_084329001.1 or WP_084329275.1 | -
Iron (+2) transport in via permease (no H+) | Fe2+ [periplasm] → Fe2+ [cytosol] | several | - | WP_084330029.1 | -
Ferroxidase | 4 Fe2+ + 4 H+ + O2 → 4 Fe3+ + 2 H2O | periplasm | 1.16.3.1 | - | -
Potassium transport in via proton symport (periplasm) | H+ [periplasm] + Potassium [periplasm] → H+ [cytosol] + Potassium [cytosol] | several | - | WP_084329903.1 | -
Magnesium (Mg+2) ABC transporter (ubtake, periplasm) | ATP [cytosol] + H2O [cytosol] + Magnesium [periplasm] → ADP [cytosol] + H+ [cytosol] + Magnesium [cytosol] + Phosphate [cytosol] | several | 3.6.3.2 | WP_084329318.1 | -
Ammonia reversible transport (periplasm) | Ammonium [periplasm] ⇌ Ammonium [cytosol] | several | - | none (spontaneous) | -
O2 transport via diffusion (periplasm) | O2 [periplasm] ⇌ O2 [cytosol] | several | - | none (spontaneous) | -
Phosphate transport via ABC system (uptake, periplasm) | ATP [cytosol] + H2O [cytosol] + Phosphate [periplasm] → ADP [cytosol] + H+ [cytosol] + 2 Phosphate [cytosol] | several | 3.6.3.27 | - | -
Cadmium (Cd+2) ABC transporter (periplasm) | ATP [cytosol] + Cadmium [cytosol] + H2O [cytosol] → ADP [cytosol] + H+ [cytosol] + Phosphate [cytosol] + Cadmium [periplasm] | several | 3.6.3.46 | WP_084329464.1 | -
Cadmium (+2) transport in via permease (no H+) | Cadmium [periplasm] → Cadmium [cytosol] | several | - | WP_084330029.1 | -
Cadmium (Cd+2) transport out via proton antiport (periplasm) | Cadmium [cytosol] + H+ [periplasm] → H+ [cytosol] + Cadmium [periplasm] | several | - | WP_028513524.1 | -
Cobalt (Co+2) ABC transporter (periplasm) | ATP [cytosol] + Co2+ [cytosol] + H2O [cytosol] → ADP [cytosol] + H+ [cytosol] + Phosphate [cytosol] + Co2+ [periplasm] | several | - | WP_084329464.1 | -
Cobalt transport in via permease (no H+) | Co2+ [periplasm] → Co2+ [cytosol] | several | - | WP_084330029.1 | -
Cobalt (Co+2) transport out via proton antiport (periplasm) | Co2+ [cytosol] + H+ [periplasm] → H+ [cytosol] + Co2+ [periplasm] | several | - | WP_028513524.1 | -
Copper (Cu+2) ABC transporter (periplasm) | ATP [cytosol] + Cu2+ [cytosol] + H2O [cytosol] → ADP [cytosol] + H+ [cytosol] + Phosphate [cytosol] + Cu2+ [periplasm] | several | 3.6.3.4 | WP_084329464.1 or WP_084329908.1 | -
Copper transport in via permease (no H+) | Cu2+ [periplasm] → Cu2+ [cytosol] | several | - | WP_084330029.1 | -
Manganese (Mn+2) transport out via proton antiport (periplasm) | Mn2+ [cytosol] + H+ [periplasm] → H+ [cytosol] + Mn2+ [periplasm] | several | - | WP_028513524.1 | -
Manganese transport in via permease (no H+) | Mn2+ [periplasm] → Mn2+ [cytosol] | several | - | WP_084330029.1 | -
Manganese Mn2 transport via ABC system periplasm | ATP [cytosol] + H2O [cytosol] + Mn2+ [periplasm] → ADP [cytosol] + H+ [cytosol] + Mn2+ [cytosol] + Phosphate [cytosol] | several | 3.6.3.35 | WP_028513799.1 and WP_028513800.1 and WP_084328918.1 | -
Zinc (Zn+2) ABC transporter, efflux (periplasm) | ATP [cytosol] + H2O [cytosol] + Zinc [cytosol] → ADP [cytosol] + H+ [cytosol] + Phosphate [cytosol] + Zinc [periplasm] | several | 3.6.3.5 | WP_084329464.1 or WP_084329465.1 | -
Zinc transport in via permease (no H+) | Zinc [periplasm] → Zinc [cytosol] | several | - | WP_084330029.1 | -
Zinc (Zn+2) transport out via proton antiport (periplasm) | Zinc [cytosol] + H+ [periplasm] → H+ [cytosol] + Zinc [periplasm] | several | - | WP_028513524.1 | -
Zinc (Zn+2) transport via ABC system (periplasm) | ATP [cytosol] + H2O [cytosol] + Zinc [periplasm] → ADP [cytosol] + H+ [cytosol] + Phosphate [cytosol] + Zinc [cytosol] | several | 3.6.3.5 | WP_028513799.1 and WP_028513800.1 and WP_084328918.1 | -

Genes: WP_084330263.1, WP_084329464.1, WP_028513524.1, WP_084330029.1, WP_084329908.1, WP_084329001.1, WP_084329275.1, WP_084329903.1, WP_084329318.1, WP_028513799.1, WP_028513800.1, WP_084328918.1, WP_084329465.1